Peroxisome - Niabella soli
KEGG pathway nso04146
Organism: Niabella soli (Prokaryotes > Bacteria > Bacteroidota > Niabella)
The steps and any description are KEGG's general ones. This genome's genes are matched to them by orthology.
Class: Cellular Processes > Transport and catabolism

## Genes
  NIASO_15075: phytanoyl-CoA dioxygenase [K00477; EC 1.14.11.18]
  NIASO_18785: AMP-dependent synthetase [K01897; EC 6.2.1.3]
  NIASO_03165: isocitrate dehydrogenase [K00031; EC 1.1.1.42]
  NIASO_07345: isocitrate dehydrogenase [K00031; EC 1.1.1.42]
  NIASO_10115: hydroxymethylglutaryl-CoA lyase [K01640; EC 4.1.3.4]
  NIASO_02640: superoxide dismutase [K04565; EC 1.15.1.1]
  NIASO_13070: superoxide dismutase [K04564; EC 1.15.1.1]
